L-lysine degradation V in Roseitalea porphyridii
Subsystem of Roseitalea-porphyridii (paromita98/RECONSTRUCTION-OF-GENOME-SCALE-METABOLIC-MODEL), a genome-scale metabolic model of Roseitalea porphyridii. It holds 18 reactions and 4 genes.

- H2O + O2 + Glycine -> H2O2 + Glyoxalate + NH3 in the cytosol. glycine:oxygen oxidoreductase (deaminating) (EC 1.4.3.3), encoded by NZ_CP036532_1_2558661_2557510. KEGG R00366; MetaNetX MNXR100352.
- L-Lysine <-> D-Lysine in the cytosol. lysine racemase (EC 5.1.1.10, 5.1.1.5), no gene assigned. KEGG R00460; MetaNetX MNXR101263.
- NAD + L-Pipecolate -> 2 H+ + NADH + delta1-Piperideine-2-carboxylate in the cytosol. L-Pipecolate:NAD+ 2-oxidoreductase (EC 1.5.1.1), encoded by NZ_CP036532_1_3138296_3139195. KEGG R02201; MetaNetX MNXR94712.
- NADP + L-Pipecolate -> 2 H+ + NADPH + delta1-Piperideine-2-carboxylate in the cytosol. L-Pipecolate:NADP+ 2-oxidoreductase (EC 1.5.1.1), encoded by NZ_CP036532_1_3138296_3139195. KEGG R02203; MetaNetX MNXR94711.
- O2 + L-Pipecolate -> H+ + H2O2 + delta1-Piperideine-6-L-carboxylate in the cytosol. L-Pipecolate:oxygen 1,6-oxidoreductase (EC 1.5.3.7), no gene assigned. KEGG R02204; MetaNetX MNXR107370.
- H2O + O2 + D-Ornithine -> H2O2 + NH3 + 2-Oxo-5-aminovalerate in the cytosol. D-Ornithine:oxygen oxidoreductase (deaminating) (EC 1.4.3.3), encoded by NZ_CP036532_1_2558661_2557510. KEGG R02457; MetaNetX MNXR97759.
- O2 + D-Proline -> H+ + H2O2 + 1-Pyrroline-2-carboxylate in the cytosol. D-Proline:oxygen oxidoreductase (deaminating) (EC 1.4.3.3), encoded by NZ_CP036532_1_2558661_2557510. KEGG R02894; MetaNetX MNXR107807.
- 2 H+ + NADH + 1-Pyrroline-2-carboxylate -> NAD + L-Proline in the cytosol. L-proline:NAD+ 2-oxidoreductase (EC 1.5.1.1), encoded by NZ_CP036532_1_3138296_3139195. KEGG R01246; MetaNetX MNXR106883.
- 2 H+ + NADPH + 1-Pyrroline-2-carboxylate -> NADP + L-Proline in the cytosol. L-proline:NADP+ 2-oxidoreductase (EC 1.5.1.1), encoded by NZ_CP036532_1_3138296_3139195. KEGG R01249; MetaNetX MNXR106884.
- H2O + O2 + D-Arginine -> H2O2 + NH3 + 2-Oxo-5-guanidinopentanoate in the cytosol. D-Arginine:oxygen oxidoreductase (deaminating) (EC 1.4.3.3), encoded by NZ_CP036532_1_2558661_2557510. KEGG R02923; MetaNetX MNXR97150.
- PPi + alpha-Aminoadipoyl-C6-AMP -> ATP + L-2-Aminoadipate in the cytosol. L-2-Aminoadipate-6-semialdehyde:NAD(P)+ 6-oxidoreductase (EC 1.2.1.31), no gene assigned. KEGG R03098; MetaNetX MNXR107947.
- 2-Oxoglutarate + L-2-Aminoadipate <-> L-Glutamate + 2-Oxoadipate in the cytosol. L-2-Aminoadipate:2-oxoglutarate aminotransferase (EC 2.6.1.39), encoded by NZ_CP036532_1_2778040_2776874 or NZ_CP036532_1_3059299_3058163. KEGG R01939; MetaNetX MNXR95160.
- H2O + NAD + 2-Aminoadipate 6-semialdehyde <-> 2 H+ + NADH + L-2-Aminoadipate in the cytosol. L-2-Aminoadipate-6-semialdehyde:NAD+ 6-oxidoreductase (EC 1.2.1.31), no gene assigned. KEGG R03102; MetaNetX MNXR95158.
- H2O + NADP + 2-Aminoadipate 6-semialdehyde <-> 2 H+ + NADPH + L-2-Aminoadipate in the cytosol. L-2-Aminoadipate-6-semialdehyde:NADP+ 6-oxidoreductase (EC 1.2.1.31), no gene assigned. KEGG R03103; MetaNetX MNXR107948.
- O2 + cis-4-Hydroxy-D-proline -> H+ + H2O2 + 1-Pyrroline-4-hydroxy-2-carboxylate in the cytosol. cis-4-Hydroxy-D-proline:oxygen oxidoreductase (deaminating) (EC 1.4.3.3), encoded by NZ_CP036532_1_2558661_2557510. KEGG R04221; MetaNetX MNXR108742.
- H2O + O2 + D-Alanine -> Pyruvate + H2O2 + NH3 in the cytosol. D-alanine:oxygen oxidoreductase (deaminating) (EC 1.4.3.3), encoded by NZ_CP036532_1_2558661_2557510. KEGG R05861; MetaNetX MNXR97134.
- H2O + O2 + Cephalosporin C -> H2O2 + NH3 + 7-(5-Carboxyl-5-oxopentanyl)aminocephalosporinate in the cytosol. cephalosporin C:oxygen oxidoreductase (deaminating) (EC 1.4.3.3), encoded by NZ_CP036532_1_2558661_2557510. KEGG R07400; MetaNetX MNXR111049.
- H2O + H+ + O2 + D-Amino acid -> H2O2 + NH3 + 2-Oxo acid in the cytosol. D-Amino-acid:oxygen oxidoreductase (deaminating) (EC 1.4.3.3), encoded by NZ_CP036532_1_2558661_2557510. KEGG R01340; MetaNetX MNXR106934.

Genes: NZ_CP036532_1_2558661_2557510, NZ_CP036532_1_3138296_3139195, NZ_CP036532_1_2778040_2776874, NZ_CP036532_1_3059299_3058163